Organism: Trichloromonas acetexigens. Proteins placed by automatic annotation (unreviewed entries).

Sub-pathway: FAD from FMN
Step 1 of 1: FAD synthase (EC 2.7.7.2); riboflavin kinase (EC 2.7.1.26). Genes: FL622_06360 (A0A550JHU4)
  FMN + ATP + H(+) = FAD + diphosphate [RHEA:17237]
  riboflavin + ATP = FMN + ADP + H(+) [RHEA:14357]

Pathway: FAD biosynthesis (cofactor biosynthesis) in Trichloromonas acetexigens.
